Lelliottia_amnigena_S43_bc43_testmultiplegenomes (TheMEMOLab/SalmonMicrobialGenomeAtlas_SMGA), a genome-scale metabolic model of Lelliottia amnigena: subsystems with one or two reactions

Aminobenzoate degradation
1. 4-Nitrophenyl phosphate phosphohydrolase
   4-nitrophenyl phosphate(2-) + Water -> proton + hydrogenphosphate + 4-Hydroxynitrobenzene, p-Nitrophenol  (cytosol)
   Genes: Lelliottia_amnigena_S43_bc43__testmultiplegenomes.RAST.CDS.6026 or Lelliottia_amnigena_S43_bc43__testmultiplegenomes.RAST.CDS.6025
2. Acylamide aminohydrolase
   Benzamide + Water -> benzoate + Ammonium  (cytosol)
   Genes: Lelliottia_amnigena_S43_bc43__testmultiplegenomes.RAST.CDS.5947

Beta-alanine metabolism
1. Aminobutyraldehyde Dehydrogenase, EC 1.2.1.-, 1.2.1.19, 1.2.1.3
   4-Aminobutanal + Water + Nicotinamide adenine dinucleotide -> 4-Aminobutanoate + 2 proton + Nicotinamide adenine dinucleotide - reduced  (cytosol)
   Genes: Lelliottia_amnigena_S43_bc43__testmultiplegenomes.RAST.CDS.1929 or Lelliottia_amnigena_S43_bc43__testmultiplegenomes.RAST.CDS.1930 or Lelliottia_amnigena_S43_bc43__testmultiplegenomes.RAST.CDS.1928 or Lelliottia_amnigena_S43_bc43__testmultiplegenomes.RAST.CDS.1931
2. Aspartate 1-Decarboxylase, EC 4.1.1.11, 4.1.1.15
   L-aspartate + proton -> beta-alanine + Carbon dioxide  (cytosol)
   Genes: Lelliottia_amnigena_S43_bc43__testmultiplegenomes.RAST.CDS.5785 or Lelliottia_amnigena_S43_bc43__testmultiplegenomes.RAST.CDS.5786 or Lelliottia_amnigena_S43_bc43__testmultiplegenomes.RAST.CDS.5784

Biosynthesis of siderophore group nonribosomal peptides
1. isochorismatase, EC 3.3.2.1
   Water + Isochorismate -> 2,3-Dihydro-2,3-dihydroxybenzoate + Pyruvate  (cytosol)
   Genes: Lelliottia_amnigena_S43_bc43__testmultiplegenomes.RAST.CDS.6472 or Lelliottia_amnigena_S43_bc43__testmultiplegenomes.RAST.CDS.6472 or Lelliottia_amnigena_S43_bc43__testmultiplegenomes.RAST.CDS.7562
2. 2,3-dihydro-2,3-dihydroxybenzoate dehydrogenase, EC 1.3.1.28
   2,3-Dihydro-2,3-dihydroxybenzoate + Nicotinamide adenine dinucleotide <-> 2,3-Dihydroxybenzoate + proton + Nicotinamide adenine dinucleotide - reduced  (cytosol)
   Genes: Lelliottia_amnigena_S43_bc43__testmultiplegenomes.RAST.CDS.6473

Miscellaneous
1. Carboxylic Acid Dissociation
   Carbon dioxide + Water <-> proton + Bicarbonate  (cytosol)
   Genes: (Lelliottia_amnigena_S43_bc43__testmultiplegenomes.RAST.CDS.5775 or Lelliottia_amnigena_S43_bc43__testmultiplegenomes.RAST.CDS.5774 or Lelliottia_amnigena_S43_bc43__testmultiplegenomes.RAST.CDS.7687) or Lelliottia_amnigena_S43_bc43__testmultiplegenomes.RAST.CDS.4220

Squalene and cholesterol synthesis
1. Isopentenyl-Diphosphate D-Isomerase, EC 5.3.3.2
   Isopentenyl diphosphate <-> Dimethylallyl diphosphate  (cytosol)
   Genes: Lelliottia_amnigena_S43_bc43__testmultiplegenomes.RAST.CDS.3422 or Lelliottia_amnigena_S43_bc43__testmultiplegenomes.RAST.CDS.3423

Histone phosphorylation
1. Protein-N(pai)-phosphohistidine:sugar N(pai)-phosphotransferase
   proton + Protein N-pros-phosphohistidine + L-Sorbose <-> Protein histidine + L-Sorbose 1-phosphate  (cytosol)
   Genes: Lelliottia_amnigena_S43_bc43__testmultiplegenomes.RAST.CDS.2416
2. Protein-N(pai)-phosphohistidine:sugar N(pai)-phosphotransferase
   galactitol + Protein N-pros-phosphohistidine -> Galactitol 1-phosphate + Protein histidine  (cytosol)
   Genes: Lelliottia_amnigena_S43_bc43__testmultiplegenomes.RAST.CDS.1402 or (Lelliottia_amnigena_S43_bc43__testmultiplegenomes.RAST.CDS.282 or Lelliottia_amnigena_S43_bc43__testmultiplegenomes.RAST.CDS.1403 or Lelliottia_amnigena_S43_bc43__testmultiplegenomes.RAST.CDS.281)

Oxidative phosphorylation
1. Inorganic Diphosphatase, EC 3.6.1.1
   Water + Diphosphate -> proton + 2 hydrogenphosphate  (cytosol)
   Genes: Lelliottia_amnigena_S43_bc43__testmultiplegenomes.RAST.CDS.1747 or Lelliottia_amnigena_S43_bc43__testmultiplegenomes.RAST.CDS.1748 or Lelliottia_amnigena_S43_bc43__testmultiplegenomes.RAST.CDS.5243 or Lelliottia_amnigena_S43_bc43__testmultiplegenomes.RAST.CDS.5242
2. Inorganic Triphosphatase, EC 3.6.1.25
   Water + triphosphate(5-) -> proton + hydrogenphosphate + Diphosphate  (cytosol)
   Genes: Lelliottia_amnigena_S43_bc43__testmultiplegenomes.RAST.CDS.3829

Lipoate metabolism
1. RE1944, EC 2.7.7.63, 6.3.1.20
   ATP + Lipoate <-> lipoyl-AMP(1-) + Diphosphate  (cytosol)
   Genes: Lelliottia_amnigena_S43_bc43__testmultiplegenomes.RAST.CDS.5506

Selenoamino acid metabolism
1. Selenomethionine Adenosyltransferase, EC 2.5.1.6
   ATP + Water + selenomethionine -> hydrogenphosphate + Diphosphate + Se-Adenosylselenomethionine  (cytosol)
   Genes: Lelliottia_amnigena_S43_bc43__testmultiplegenomes.RAST.CDS.3503 or Lelliottia_amnigena_S43_bc43__testmultiplegenomes.RAST.CDS.3504 or Lelliottia_amnigena_S43_bc43__testmultiplegenomes.RAST.CDS.3502
2. Selenophosphate Synthase, EC 2.7.9.3
   ATP + Water + Selenide -> AMP + hydrogenphosphate + Selenophosphate  (cytosol)
   Genes: Lelliottia_amnigena_S43_bc43__testmultiplegenomes.RAST.CDS.7467 or Lelliottia_amnigena_S43_bc43__testmultiplegenomes.RAST.CDS.7466